A KEGG organism pathway
Organism: Wansuia hejianensis (Prokaryotes > Bacteria > Clostridia > Wansuia)
Projected from a reference pathway through KEGG orthologs, so not all of it need apply to this organism.

Genes
mutS (H9Q79_04530): DNA mismatch repair protein MutS [K03555]
H9Q79_07970: endonuclease MutS2 [K07456]
mutL (H9Q79_04535): DNA mismatch repair endonuclease MutL [K03572]
H9Q79_00250: ATP-dependent helicase [K03657; EC 5.6.2.4]
pcrA (H9Q79_01085): DNA helicase PcrA [K03657; EC 5.6.2.4]
H9Q79_02355: ATP-dependent helicase [K03657; EC 5.6.2.4]
xseA (H9Q79_18095): exodeoxyribonuclease VII large subunit [K03601; EC 3.1.11.6]
xseB (H9Q79_18100): exodeoxyribonuclease VII small subunit [K03602; EC 3.1.11.6]
recJ (H9Q79_06105): single-stranded-DNA-specific exonuclease RecJ [K07462; EC 3.1.-.-]
H9Q79_09150: single-stranded DNA-binding protein [K03111]
H9Q79_15570: single-stranded DNA-binding protein [K03111]
H9Q79_12285: DNA polymerase III subunit alpha [K02337; EC 2.7.7.7]
H9Q79_08030: PolC-type DNA polymerase III [K03763; EC 2.7.7.7]
H9Q79_13940: DNA polymerase III subunit beta [K02338; EC 2.7.7.7]
dnaX (H9Q79_09610): DNA polymerase III subunit gamma/tau [K02343; EC 2.7.7.7]
holA (H9Q79_08475): DNA polymerase III subunit delta [K02340; EC 2.7.7.7]
H9Q79_14775: DNA polymerase III subunit delta [K02341; EC 2.7.7.7]
ligA (H9Q79_06375): NAD-dependent DNA ligase LigA [K01972; EC 6.5.1.2]

Name of this pathway: Mismatch repair - Wansuia hejianensis
KEGG pathway whj03430
Class: Genetic Information Processing > Replication and repair

DNA mismatch repair (MMR) is a highly conserved biological pathway that plays a key role in maintaining genomic stability. MMR corrects DNA mismatches generated during DNA replication, thereby preventing mutations from becoming permanent in dividing cells. MMR also suppresses homologous recombination and was recently shown to play a role in DNA damage signaling. Defects in MMR are associated with genome-wide instability, predisposition to certain types of cancer including HNPCC, resistance to certain chemotherapeutic agents, and abnormalities in meiosis and sterility in mammalian systems. The Escherichia coli MMR pathway has been extensively studied and is well characterized. In E. coli, the mismatch-activated MutS-MutL-ATP complex licenses MutH to incise the nearest unmethylated GATC sequence. UvrD and an exonuclease generate a gap. This gap is filled by pol III and DNA ligase. The GATC sites are then methylated by Dam. Several human MMR proteins have been identified based on their homology to E. coli MMR proteins. These include human homologs of MutS and MutL. Although E. coli MutS and MutL proteins are homodimers, human MutS and MutL homologs are heterodimers. The role of hemimethylated dGATC sites as a signal for strand discrimination is not conserved from E. coli to human. Human MMR is presumed to be nick-directed in vivo, and is thought to discriminate daughter and template strands using a strand-specific nick.
